Fatty acid activation (cytosolic) in Homo sapiens (part 3 of 5)
Subsystem of ecHumanGEM (ecModels, model), a genome-scale metabolic model of Homo sapiens. It holds 1286 reactions and 17 genes.

reaction | equation | compartment | EC | gene rule | PMID
(reversible) (No5) | 4.6296e-05 prot_O14975 + pmet_HMR_0283_REV => AMP + eicosanoyl-CoA + PPi | cytosol | - | SLC27A2 | -
(reversible) (No6) | 4.6296e-05 prot_P33121 + pmet_HMR_0283_REV => AMP + eicosanoyl-CoA + PPi | cytosol | - | ACSL1 | -
(reversible) (No7) | 4.6296e-05 prot_Q9UKU0 + pmet_HMR_0283_REV => AMP + eicosanoyl-CoA + PPi | cytosol | - | ACSL6 | -
(reversible) (No8) | 4.6296e-05 prot_Q9ULC5 + pmet_HMR_0283_REV => AMP + eicosanoyl-CoA + PPi | cytosol | - | ACSL5 | -
(reversible) (No9) | 4.6296e-05 prot_A0A087WXM9 + pmet_HMR_0283_REV => AMP + eicosanoyl-CoA + PPi | cytosol | - | MEIKIN | -
(No2) | 4.6296e-05 prot_Q96GR2 + pmet_HMR_0283 => ATP + CoA + eicosanoate | cytosol | - | ACSBG1 | -
(No3) | 4.6296e-05 prot_O95573 + pmet_HMR_0283 => ATP + CoA + eicosanoate | cytosol | - | ACSL3 | -
(No4) | 4.6296e-05 prot_Q5FVE4 + pmet_HMR_0283 => ATP + CoA + eicosanoate | cytosol | - | ACSBG2 | -
(No5) | 4.6296e-05 prot_O14975 + pmet_HMR_0283 => ATP + CoA + eicosanoate | cytosol | - | SLC27A2 | -
(No6) | 4.6296e-05 prot_P33121 + pmet_HMR_0283 => ATP + CoA + eicosanoate | cytosol | - | ACSL1 | -
(No7) | 4.6296e-05 prot_Q9UKU0 + pmet_HMR_0283 => ATP + CoA + eicosanoate | cytosol | - | ACSL6 | -
(No8) | 4.6296e-05 prot_Q9ULC5 + pmet_HMR_0283 => ATP + CoA + eicosanoate | cytosol | - | ACSL5 | -
(No9) | 4.6296e-05 prot_A0A087WXM9 + pmet_HMR_0283 => ATP + CoA + eicosanoate | cytosol | - | MEIKIN | -
(arm) | (13Z)-eicosenoic acid + ATP + CoA => pmet_HMR_0289 | cytosol | - | ACSL4 or ACSBG1 or ACSL3 or ACSBG2 or SLC27A2 or ACSL1 or ACSL6 or ACSL5 or MEIKIN | -
(No1) | 4.6296e-05 prot_O60488 + pmet_HMR_0289 => (13Z)-eicosenoyl-CoA + AMP + PPi | cytosol | - | ACSL4 | -
(reversible) (arm) | (13Z)-eicosenoyl-CoA + AMP + PPi => pmet_HMR_0289_REV | cytosol | - | ACSL4 or ACSBG1 or ACSL3 or ACSBG2 or SLC27A2 or ACSL1 or ACSL6 or ACSL5 or MEIKIN | -
(reversible) (No1) | 4.6296e-05 prot_O60488 + pmet_HMR_0289_REV => (13Z)-eicosenoic acid + ATP + CoA | cytosol | - | ACSL4 | -
(reversible) (No2) | 4.6296e-05 prot_Q96GR2 + pmet_HMR_0289_REV => (13Z)-eicosenoic acid + ATP + CoA | cytosol | - | ACSBG1 | -
(reversible) (No3) | 4.6296e-05 prot_O95573 + pmet_HMR_0289_REV => (13Z)-eicosenoic acid + ATP + CoA | cytosol | - | ACSL3 | -
(reversible) (No4) | 4.6296e-05 prot_Q5FVE4 + pmet_HMR_0289_REV => (13Z)-eicosenoic acid + ATP + CoA | cytosol | - | ACSBG2 | -
(reversible) (No5) | 4.6296e-05 prot_O14975 + pmet_HMR_0289_REV => (13Z)-eicosenoic acid + ATP + CoA | cytosol | - | SLC27A2 | -
(reversible) (No6) | 4.6296e-05 prot_P33121 + pmet_HMR_0289_REV => (13Z)-eicosenoic acid + ATP + CoA | cytosol | - | ACSL1 | -
(reversible) (No7) | 4.6296e-05 prot_Q9UKU0 + pmet_HMR_0289_REV => (13Z)-eicosenoic acid + ATP + CoA | cytosol | - | ACSL6 | -
(reversible) (No8) | 4.6296e-05 prot_Q9ULC5 + pmet_HMR_0289_REV => (13Z)-eicosenoic acid + ATP + CoA | cytosol | - | ACSL5 | -
(reversible) (No9) | 4.6296e-05 prot_A0A087WXM9 + pmet_HMR_0289_REV => (13Z)-eicosenoic acid + ATP + CoA | cytosol | - | MEIKIN | -
(No2) | 4.6296e-05 prot_Q96GR2 + pmet_HMR_0289 => (13Z)-eicosenoyl-CoA + AMP + PPi | cytosol | - | ACSBG1 | -
(No3) | 4.6296e-05 prot_O95573 + pmet_HMR_0289 => (13Z)-eicosenoyl-CoA + AMP + PPi | cytosol | - | ACSL3 | -
(No4) | 4.6296e-05 prot_Q5FVE4 + pmet_HMR_0289 => (13Z)-eicosenoyl-CoA + AMP + PPi | cytosol | - | ACSBG2 | -
(No5) | 4.6296e-05 prot_O14975 + pmet_HMR_0289 => (13Z)-eicosenoyl-CoA + AMP + PPi | cytosol | - | SLC27A2 | -
(No6) | 4.6296e-05 prot_P33121 + pmet_HMR_0289 => (13Z)-eicosenoyl-CoA + AMP + PPi | cytosol | - | ACSL1 | -
(No7) | 4.6296e-05 prot_Q9UKU0 + pmet_HMR_0289 => (13Z)-eicosenoyl-CoA + AMP + PPi | cytosol | - | ACSL6 | -
(No8) | 4.6296e-05 prot_Q9ULC5 + pmet_HMR_0289 => (13Z)-eicosenoyl-CoA + AMP + PPi | cytosol | - | ACSL5 | -
(No9) | 4.6296e-05 prot_A0A087WXM9 + pmet_HMR_0289 => (13Z)-eicosenoyl-CoA + AMP + PPi | cytosol | - | MEIKIN | -
(arm) | (11Z)-eicosenoyl-CoA + AMP + PPi => pmet_HMR_0293 | cytosol | - | ACSL4 or ACSBG1 or ACSL3 or ACSBG2 or SLC27A2 or ACSL1 or ACSL6 or ACSL5 or MEIKIN | -
(No1) | 4.6296e-05 prot_O60488 + pmet_HMR_0293 => ATP + cis-gondoic acid + CoA | cytosol | - | ACSL4 | -
(reversible) (arm) | ATP + cis-gondoic acid + CoA => pmet_HMR_0293_REV | cytosol | - | ACSL4 or ACSBG1 or ACSL3 or ACSBG2 or SLC27A2 or ACSL1 or ACSL6 or ACSL5 or MEIKIN | -
(reversible) (No1) | 4.6296e-05 prot_O60488 + pmet_HMR_0293_REV => (11Z)-eicosenoyl-CoA + AMP + PPi | cytosol | - | ACSL4 | -
(reversible) (No2) | 4.6296e-05 prot_Q96GR2 + pmet_HMR_0293_REV => (11Z)-eicosenoyl-CoA + AMP + PPi | cytosol | - | ACSBG1 | -
(reversible) (No3) | 4.6296e-05 prot_O95573 + pmet_HMR_0293_REV => (11Z)-eicosenoyl-CoA + AMP + PPi | cytosol | - | ACSL3 | -
(reversible) (No4) | 4.6296e-05 prot_Q5FVE4 + pmet_HMR_0293_REV => (11Z)-eicosenoyl-CoA + AMP + PPi | cytosol | - | ACSBG2 | -
(reversible) (No5) | 4.6296e-05 prot_O14975 + pmet_HMR_0293_REV => (11Z)-eicosenoyl-CoA + AMP + PPi | cytosol | - | SLC27A2 | -
(reversible) (No6) | 4.6296e-05 prot_P33121 + pmet_HMR_0293_REV => (11Z)-eicosenoyl-CoA + AMP + PPi | cytosol | - | ACSL1 | -
(reversible) (No7) | 4.6296e-05 prot_Q9UKU0 + pmet_HMR_0293_REV => (11Z)-eicosenoyl-CoA + AMP + PPi | cytosol | - | ACSL6 | -
(reversible) (No8) | 4.6296e-05 prot_Q9ULC5 + pmet_HMR_0293_REV => (11Z)-eicosenoyl-CoA + AMP + PPi | cytosol | - | ACSL5 | -
(reversible) (No9) | 4.6296e-05 prot_A0A087WXM9 + pmet_HMR_0293_REV => (11Z)-eicosenoyl-CoA + AMP + PPi | cytosol | - | MEIKIN | -
(No2) | 4.6296e-05 prot_Q96GR2 + pmet_HMR_0293 => ATP + cis-gondoic acid + CoA | cytosol | - | ACSBG1 | -
(No3) | 4.6296e-05 prot_O95573 + pmet_HMR_0293 => ATP + cis-gondoic acid + CoA | cytosol | - | ACSL3 | -
(No4) | 4.6296e-05 prot_Q5FVE4 + pmet_HMR_0293 => ATP + cis-gondoic acid + CoA | cytosol | - | ACSBG2 | -
(No5) | 4.6296e-05 prot_O14975 + pmet_HMR_0293 => ATP + cis-gondoic acid + CoA | cytosol | - | SLC27A2 | -
(No6) | 4.6296e-05 prot_P33121 + pmet_HMR_0293 => ATP + cis-gondoic acid + CoA | cytosol | - | ACSL1 | -
(No7) | 4.6296e-05 prot_Q9UKU0 + pmet_HMR_0293 => ATP + cis-gondoic acid + CoA | cytosol | - | ACSL6 | -
(No8) | 4.6296e-05 prot_Q9ULC5 + pmet_HMR_0293 => ATP + cis-gondoic acid + CoA | cytosol | - | ACSL5 | -
(No9) | 4.6296e-05 prot_A0A087WXM9 + pmet_HMR_0293 => ATP + cis-gondoic acid + CoA | cytosol | - | MEIKIN | -
(arm) | 9-eicosenoic acid + ATP + CoA => pmet_HMR_0297 | cytosol | - | ACSL4 or ACSBG1 or ACSL3 or ACSBG2 or SLC27A2 or ACSL1 or ACSL6 or ACSL5 or MEIKIN | -
(No1) | 4.6296e-05 prot_O60488 + pmet_HMR_0297 => 9-eicosenoyl-CoA + AMP + PPi | cytosol | - | ACSL4 | -
(reversible) (arm) | 9-eicosenoyl-CoA + AMP + PPi => pmet_HMR_0297_REV | cytosol | - | ACSL4 or ACSBG1 or ACSL3 or ACSBG2 or SLC27A2 or ACSL1 or ACSL6 or ACSL5 or MEIKIN | -
(reversible) (No1) | 4.6296e-05 prot_O60488 + pmet_HMR_0297_REV => 9-eicosenoic acid + ATP + CoA | cytosol | - | ACSL4 | -
(reversible) (No2) | 4.6296e-05 prot_Q96GR2 + pmet_HMR_0297_REV => 9-eicosenoic acid + ATP + CoA | cytosol | - | ACSBG1 | -
(reversible) (No3) | 4.6296e-05 prot_O95573 + pmet_HMR_0297_REV => 9-eicosenoic acid + ATP + CoA | cytosol | - | ACSL3 | -
(reversible) (No4) | 4.6296e-05 prot_Q5FVE4 + pmet_HMR_0297_REV => 9-eicosenoic acid + ATP + CoA | cytosol | - | ACSBG2 | -
(reversible) (No5) | 4.6296e-05 prot_O14975 + pmet_HMR_0297_REV => 9-eicosenoic acid + ATP + CoA | cytosol | - | SLC27A2 | -
(reversible) (No6) | 4.6296e-05 prot_P33121 + pmet_HMR_0297_REV => 9-eicosenoic acid + ATP + CoA | cytosol | - | ACSL1 | -
(reversible) (No7) | 4.6296e-05 prot_Q9UKU0 + pmet_HMR_0297_REV => 9-eicosenoic acid + ATP + CoA | cytosol | - | ACSL6 | -
(reversible) (No8) | 4.6296e-05 prot_Q9ULC5 + pmet_HMR_0297_REV => 9-eicosenoic acid + ATP + CoA | cytosol | - | ACSL5 | -
(reversible) (No9) | 4.6296e-05 prot_A0A087WXM9 + pmet_HMR_0297_REV => 9-eicosenoic acid + ATP + CoA | cytosol | - | MEIKIN | -
(No2) | 4.6296e-05 prot_Q96GR2 + pmet_HMR_0297 => 9-eicosenoyl-CoA + AMP + PPi | cytosol | - | ACSBG1 | -
(No3) | 4.6296e-05 prot_O95573 + pmet_HMR_0297 => 9-eicosenoyl-CoA + AMP + PPi | cytosol | - | ACSL3 | -
(No4) | 4.6296e-05 prot_Q5FVE4 + pmet_HMR_0297 => 9-eicosenoyl-CoA + AMP + PPi | cytosol | - | ACSBG2 | -
(No5) | 4.6296e-05 prot_O14975 + pmet_HMR_0297 => 9-eicosenoyl-CoA + AMP + PPi | cytosol | - | SLC27A2 | -
(No6) | 4.6296e-05 prot_P33121 + pmet_HMR_0297 => 9-eicosenoyl-CoA + AMP + PPi | cytosol | - | ACSL1 | -
(No7) | 4.6296e-05 prot_Q9UKU0 + pmet_HMR_0297 => 9-eicosenoyl-CoA + AMP + PPi | cytosol | - | ACSL6 | -
(No8) | 4.6296e-05 prot_Q9ULC5 + pmet_HMR_0297 => 9-eicosenoyl-CoA + AMP + PPi | cytosol | - | ACSL5 | -
(No9) | 4.6296e-05 prot_A0A087WXM9 + pmet_HMR_0297 => 9-eicosenoyl-CoA + AMP + PPi | cytosol | - | MEIKIN | -
(arm) | (8Z,11Z)-eicosadienoyl-CoA + AMP + PPi => pmet_HMR_0301 | cytosol | - | ACSL4 or ACSBG1 or ACSL3 or ACSBG2 or SLC27A2 or ACSL1 or ACSL6 or ACSL5 or MEIKIN | -
(No1) | 4.6296e-05 prot_O60488 + pmet_HMR_0301 => 8,11-eicosadienoic acid + ATP + CoA | cytosol | - | ACSL4 | -
(reversible) (arm) | 8,11-eicosadienoic acid + ATP + CoA => pmet_HMR_0301_REV | cytosol | - | ACSL4 or ACSBG1 or ACSL3 or ACSBG2 or SLC27A2 or ACSL1 or ACSL6 or ACSL5 or MEIKIN | -
(reversible) (No1) | 4.6296e-05 prot_O60488 + pmet_HMR_0301_REV => (8Z,11Z)-eicosadienoyl-CoA + AMP + PPi | cytosol | - | ACSL4 | -
(reversible) (No2) | 4.6296e-05 prot_Q96GR2 + pmet_HMR_0301_REV => (8Z,11Z)-eicosadienoyl-CoA + AMP + PPi | cytosol | - | ACSBG1 | -
(reversible) (No3) | 4.6296e-05 prot_O95573 + pmet_HMR_0301_REV => (8Z,11Z)-eicosadienoyl-CoA + AMP + PPi | cytosol | - | ACSL3 | -
(reversible) (No4) | 4.6296e-05 prot_Q5FVE4 + pmet_HMR_0301_REV => (8Z,11Z)-eicosadienoyl-CoA + AMP + PPi | cytosol | - | ACSBG2 | -
(reversible) (No5) | 4.6296e-05 prot_O14975 + pmet_HMR_0301_REV => (8Z,11Z)-eicosadienoyl-CoA + AMP + PPi | cytosol | - | SLC27A2 | -
(reversible) (No6) | 4.6296e-05 prot_P33121 + pmet_HMR_0301_REV => (8Z,11Z)-eicosadienoyl-CoA + AMP + PPi | cytosol | - | ACSL1 | -
(reversible) (No7) | 4.6296e-05 prot_Q9UKU0 + pmet_HMR_0301_REV => (8Z,11Z)-eicosadienoyl-CoA + AMP + PPi | cytosol | - | ACSL6 | -
(reversible) (No8) | 4.6296e-05 prot_Q9ULC5 + pmet_HMR_0301_REV => (8Z,11Z)-eicosadienoyl-CoA + AMP + PPi | cytosol | - | ACSL5 | -
(reversible) (No9) | 4.6296e-05 prot_A0A087WXM9 + pmet_HMR_0301_REV => (8Z,11Z)-eicosadienoyl-CoA + AMP + PPi | cytosol | - | MEIKIN | -
(No2) | 4.6296e-05 prot_Q96GR2 + pmet_HMR_0301 => 8,11-eicosadienoic acid + ATP + CoA | cytosol | - | ACSBG1 | -
(No3) | 4.6296e-05 prot_O95573 + pmet_HMR_0301 => 8,11-eicosadienoic acid + ATP + CoA | cytosol | - | ACSL3 | -
(No4) | 4.6296e-05 prot_Q5FVE4 + pmet_HMR_0301 => 8,11-eicosadienoic acid + ATP + CoA | cytosol | - | ACSBG2 | -
(No5) | 4.6296e-05 prot_O14975 + pmet_HMR_0301 => 8,11-eicosadienoic acid + ATP + CoA | cytosol | - | SLC27A2 | -
(No6) | 4.6296e-05 prot_P33121 + pmet_HMR_0301 => 8,11-eicosadienoic acid + ATP + CoA | cytosol | - | ACSL1 | -
(No7) | 4.6296e-05 prot_Q9UKU0 + pmet_HMR_0301 => 8,11-eicosadienoic acid + ATP + CoA | cytosol | - | ACSL6 | -
(No8) | 4.6296e-05 prot_Q9ULC5 + pmet_HMR_0301 => 8,11-eicosadienoic acid + ATP + CoA | cytosol | - | ACSL5 | -
(No9) | 4.6296e-05 prot_A0A087WXM9 + pmet_HMR_0301 => 8,11-eicosadienoic acid + ATP + CoA | cytosol | - | MEIKIN | -
(arm) | (5Z,8Z,11Z)-eicosatrienoyl-CoA + AMP + PPi => pmet_HMR_0305 | cytosol | - | ACSL4 or ACSBG1 or ACSL3 or ACSBG2 or SLC27A2 or ACSL1 or ACSL6 or ACSL5 or MEIKIN | -
(No1) | 4.6296e-05 prot_O60488 + pmet_HMR_0305 => ATP + CoA + mead acid | cytosol | - | ACSL4 | -
(reversible) (arm) | ATP + CoA + mead acid => pmet_HMR_0305_REV | cytosol | - | ACSL4 or ACSBG1 or ACSL3 or ACSBG2 or SLC27A2 or ACSL1 or ACSL6 or ACSL5 or MEIKIN | -
(reversible) (No1) | 4.6296e-05 prot_O60488 + pmet_HMR_0305_REV => (5Z,8Z,11Z)-eicosatrienoyl-CoA + AMP + PPi | cytosol | - | ACSL4 | -
(reversible) (No2) | 4.6296e-05 prot_Q96GR2 + pmet_HMR_0305_REV => (5Z,8Z,11Z)-eicosatrienoyl-CoA + AMP + PPi | cytosol | - | ACSBG1 | -
(reversible) (No3) | 4.6296e-05 prot_O95573 + pmet_HMR_0305_REV => (5Z,8Z,11Z)-eicosatrienoyl-CoA + AMP + PPi | cytosol | - | ACSL3 | -
(reversible) (No4) | 4.6296e-05 prot_Q5FVE4 + pmet_HMR_0305_REV => (5Z,8Z,11Z)-eicosatrienoyl-CoA + AMP + PPi | cytosol | - | ACSBG2 | -
(reversible) (No5) | 4.6296e-05 prot_O14975 + pmet_HMR_0305_REV => (5Z,8Z,11Z)-eicosatrienoyl-CoA + AMP + PPi | cytosol | - | SLC27A2 | -
(reversible) (No6) | 4.6296e-05 prot_P33121 + pmet_HMR_0305_REV => (5Z,8Z,11Z)-eicosatrienoyl-CoA + AMP + PPi | cytosol | - | ACSL1 | -
(reversible) (No7) | 4.6296e-05 prot_Q9UKU0 + pmet_HMR_0305_REV => (5Z,8Z,11Z)-eicosatrienoyl-CoA + AMP + PPi | cytosol | - | ACSL6 | -
(reversible) (No8) | 4.6296e-05 prot_Q9ULC5 + pmet_HMR_0305_REV => (5Z,8Z,11Z)-eicosatrienoyl-CoA + AMP + PPi | cytosol | - | ACSL5 | -
(reversible) (No9) | 4.6296e-05 prot_A0A087WXM9 + pmet_HMR_0305_REV => (5Z,8Z,11Z)-eicosatrienoyl-CoA + AMP + PPi | cytosol | - | MEIKIN | -
(No2) | 4.6296e-05 prot_Q96GR2 + pmet_HMR_0305 => ATP + CoA + mead acid | cytosol | - | ACSBG1 | -
(No3) | 4.6296e-05 prot_O95573 + pmet_HMR_0305 => ATP + CoA + mead acid | cytosol | - | ACSL3 | -
(No4) | 4.6296e-05 prot_Q5FVE4 + pmet_HMR_0305 => ATP + CoA + mead acid | cytosol | - | ACSBG2 | -
(No5) | 4.6296e-05 prot_O14975 + pmet_HMR_0305 => ATP + CoA + mead acid | cytosol | - | SLC27A2 | -
(No6) | 4.6296e-05 prot_P33121 + pmet_HMR_0305 => ATP + CoA + mead acid | cytosol | - | ACSL1 | -
(No7) | 4.6296e-05 prot_Q9UKU0 + pmet_HMR_0305 => ATP + CoA + mead acid | cytosol | - | ACSL6 | -
(No8) | 4.6296e-05 prot_Q9ULC5 + pmet_HMR_0305 => ATP + CoA + mead acid | cytosol | - | ACSL5 | -
(No9) | 4.6296e-05 prot_A0A087WXM9 + pmet_HMR_0305 => ATP + CoA + mead acid | cytosol | - | MEIKIN | -
(arm) | AMP + heneicosanoyl-CoA + PPi => pmet_HMR_0309 | cytosol | - | ACSL4 or ACSBG1 or ACSL3 or ACSBG2 or SLC27A2 or ACSL1 or ACSL6 or ACSL5 or MEIKIN | -
(No1) | 4.6296e-05 prot_O60488 + pmet_HMR_0309 => ATP + CoA + henicosanoic acid | cytosol | - | ACSL4 | -
(reversible) (arm) | ATP + CoA + henicosanoic acid => pmet_HMR_0309_REV | cytosol | - | ACSL4 or ACSBG1 or ACSL3 or ACSBG2 or SLC27A2 or ACSL1 or ACSL6 or ACSL5 or MEIKIN | -
(reversible) (No1) | 4.6296e-05 prot_O60488 + pmet_HMR_0309_REV => AMP + heneicosanoyl-CoA + PPi | cytosol | - | ACSL4 | -
(reversible) (No2) | 4.6296e-05 prot_Q96GR2 + pmet_HMR_0309_REV => AMP + heneicosanoyl-CoA + PPi | cytosol | - | ACSBG1 | -
(reversible) (No3) | 4.6296e-05 prot_O95573 + pmet_HMR_0309_REV => AMP + heneicosanoyl-CoA + PPi | cytosol | - | ACSL3 | -
(reversible) (No4) | 4.6296e-05 prot_Q5FVE4 + pmet_HMR_0309_REV => AMP + heneicosanoyl-CoA + PPi | cytosol | - | ACSBG2 | -
(reversible) (No5) | 4.6296e-05 prot_O14975 + pmet_HMR_0309_REV => AMP + heneicosanoyl-CoA + PPi | cytosol | - | SLC27A2 | -
(reversible) (No6) | 4.6296e-05 prot_P33121 + pmet_HMR_0309_REV => AMP + heneicosanoyl-CoA + PPi | cytosol | - | ACSL1 | -
(reversible) (No7) | 4.6296e-05 prot_Q9UKU0 + pmet_HMR_0309_REV => AMP + heneicosanoyl-CoA + PPi | cytosol | - | ACSL6 | -
(reversible) (No8) | 4.6296e-05 prot_Q9ULC5 + pmet_HMR_0309_REV => AMP + heneicosanoyl-CoA + PPi | cytosol | - | ACSL5 | -
(reversible) (No9) | 4.6296e-05 prot_A0A087WXM9 + pmet_HMR_0309_REV => AMP + heneicosanoyl-CoA + PPi | cytosol | - | MEIKIN | -
(No2) | 4.6296e-05 prot_Q96GR2 + pmet_HMR_0309 => ATP + CoA + henicosanoic acid | cytosol | - | ACSBG1 | -
(No3) | 4.6296e-05 prot_O95573 + pmet_HMR_0309 => ATP + CoA + henicosanoic acid | cytosol | - | ACSL3 | -
(No4) | 4.6296e-05 prot_Q5FVE4 + pmet_HMR_0309 => ATP + CoA + henicosanoic acid | cytosol | - | ACSBG2 | -
(No5) | 4.6296e-05 prot_O14975 + pmet_HMR_0309 => ATP + CoA + henicosanoic acid | cytosol | - | SLC27A2 | -
(No6) | 4.6296e-05 prot_P33121 + pmet_HMR_0309 => ATP + CoA + henicosanoic acid | cytosol | - | ACSL1 | -
(No7) | 4.6296e-05 prot_Q9UKU0 + pmet_HMR_0309 => ATP + CoA + henicosanoic acid | cytosol | - | ACSL6 | -
(No8) | 4.6296e-05 prot_Q9ULC5 + pmet_HMR_0309 => ATP + CoA + henicosanoic acid | cytosol | - | ACSL5 | -
(No9) | 4.6296e-05 prot_A0A087WXM9 + pmet_HMR_0309 => ATP + CoA + henicosanoic acid | cytosol | - | MEIKIN | -
(arm) | AMP + docosanoyl-CoA + PPi => pmet_HMR_0313 | cytosol | - | ACSL4 or ACSBG1 or ACSL3 or ACSBG2 or SLC27A2 or ACSL1 or ACSL6 or ACSL5 or MEIKIN | -
(No1) | 4.6296e-05 prot_O60488 + pmet_HMR_0313 => ATP + behenic acid + CoA | cytosol | - | ACSL4 | -
(reversible) (arm) | ATP + behenic acid + CoA => pmet_HMR_0313_REV | cytosol | - | ACSL4 or ACSBG1 or ACSL3 or ACSBG2 or SLC27A2 or ACSL1 or ACSL6 or ACSL5 or MEIKIN | -
(reversible) (No1) | 4.6296e-05 prot_O60488 + pmet_HMR_0313_REV => AMP + docosanoyl-CoA + PPi | cytosol | - | ACSL4 | -
(reversible) (No2) | 4.6296e-05 prot_Q96GR2 + pmet_HMR_0313_REV => AMP + docosanoyl-CoA + PPi | cytosol | - | ACSBG1 | -
(reversible) (No3) | 4.6296e-05 prot_O95573 + pmet_HMR_0313_REV => AMP + docosanoyl-CoA + PPi | cytosol | - | ACSL3 | -
(reversible) (No4) | 4.6296e-05 prot_Q5FVE4 + pmet_HMR_0313_REV => AMP + docosanoyl-CoA + PPi | cytosol | - | ACSBG2 | -
(reversible) (No5) | 4.6296e-05 prot_O14975 + pmet_HMR_0313_REV => AMP + docosanoyl-CoA + PPi | cytosol | - | SLC27A2 | -
(reversible) (No6) | 4.6296e-05 prot_P33121 + pmet_HMR_0313_REV => AMP + docosanoyl-CoA + PPi | cytosol | - | ACSL1 | -
(reversible) (No7) | 4.6296e-05 prot_Q9UKU0 + pmet_HMR_0313_REV => AMP + docosanoyl-CoA + PPi | cytosol | - | ACSL6 | -
(reversible) (No8) | 4.6296e-05 prot_Q9ULC5 + pmet_HMR_0313_REV => AMP + docosanoyl-CoA + PPi | cytosol | - | ACSL5 | -
(reversible) (No9) | 4.6296e-05 prot_A0A087WXM9 + pmet_HMR_0313_REV => AMP + docosanoyl-CoA + PPi | cytosol | - | MEIKIN | -
(No2) | 4.6296e-05 prot_Q96GR2 + pmet_HMR_0313 => ATP + behenic acid + CoA | cytosol | - | ACSBG1 | -
(No3) | 4.6296e-05 prot_O95573 + pmet_HMR_0313 => ATP + behenic acid + CoA | cytosol | - | ACSL3 | -
(No4) | 4.6296e-05 prot_Q5FVE4 + pmet_HMR_0313 => ATP + behenic acid + CoA | cytosol | - | ACSBG2 | -
(No5) | 4.6296e-05 prot_O14975 + pmet_HMR_0313 => ATP + behenic acid + CoA | cytosol | - | SLC27A2 | -
(No6) | 4.6296e-05 prot_P33121 + pmet_HMR_0313 => ATP + behenic acid + CoA | cytosol | - | ACSL1 | -
(No7) | 4.6296e-05 prot_Q9UKU0 + pmet_HMR_0313 => ATP + behenic acid + CoA | cytosol | - | ACSL6 | -
(No8) | 4.6296e-05 prot_Q9ULC5 + pmet_HMR_0313 => ATP + behenic acid + CoA | cytosol | - | ACSL5 | -
(No9) | 4.6296e-05 prot_A0A087WXM9 + pmet_HMR_0313 => ATP + behenic acid + CoA | cytosol | - | MEIKIN | -
(arm) | (13Z)-docosenoyl-CoA + AMP + PPi => pmet_HMR_0319 | cytosol | - | ACSL4 or ACSBG1 or ACSL3 or ACSBG2 or SLC27A2 or ACSL1 or ACSL6 or ACSL5 or MEIKIN | -
(No1) | 4.6296e-05 prot_O60488 + pmet_HMR_0319 => ATP + cis-erucic acid + CoA | cytosol | - | ACSL4 | -
(reversible) (arm) | ATP + cis-erucic acid + CoA => pmet_HMR_0319_REV | cytosol | - | ACSL4 or ACSBG1 or ACSL3 or ACSBG2 or SLC27A2 or ACSL1 or ACSL6 or ACSL5 or MEIKIN | -
(reversible) (No1) | 4.6296e-05 prot_O60488 + pmet_HMR_0319_REV => (13Z)-docosenoyl-CoA + AMP + PPi | cytosol | - | ACSL4 | -
(reversible) (No2) | 4.6296e-05 prot_Q96GR2 + pmet_HMR_0319_REV => (13Z)-docosenoyl-CoA + AMP + PPi | cytosol | - | ACSBG1 | -
(reversible) (No3) | 4.6296e-05 prot_O95573 + pmet_HMR_0319_REV => (13Z)-docosenoyl-CoA + AMP + PPi | cytosol | - | ACSL3 | -
(reversible) (No4) | 4.6296e-05 prot_Q5FVE4 + pmet_HMR_0319_REV => (13Z)-docosenoyl-CoA + AMP + PPi | cytosol | - | ACSBG2 | -
(reversible) (No5) | 4.6296e-05 prot_O14975 + pmet_HMR_0319_REV => (13Z)-docosenoyl-CoA + AMP + PPi | cytosol | - | SLC27A2 | -
(reversible) (No6) | 4.6296e-05 prot_P33121 + pmet_HMR_0319_REV => (13Z)-docosenoyl-CoA + AMP + PPi | cytosol | - | ACSL1 | -
(reversible) (No7) | 4.6296e-05 prot_Q9UKU0 + pmet_HMR_0319_REV => (13Z)-docosenoyl-CoA + AMP + PPi | cytosol | - | ACSL6 | -
(reversible) (No8) | 4.6296e-05 prot_Q9ULC5 + pmet_HMR_0319_REV => (13Z)-docosenoyl-CoA + AMP + PPi | cytosol | - | ACSL5 | -
(reversible) (No9) | 4.6296e-05 prot_A0A087WXM9 + pmet_HMR_0319_REV => (13Z)-docosenoyl-CoA + AMP + PPi | cytosol | - | MEIKIN | -
(No2) | 4.6296e-05 prot_Q96GR2 + pmet_HMR_0319 => ATP + cis-erucic acid + CoA | cytosol | - | ACSBG1 | -
(No3) | 4.6296e-05 prot_O95573 + pmet_HMR_0319 => ATP + cis-erucic acid + CoA | cytosol | - | ACSL3 | -
(No4) | 4.6296e-05 prot_Q5FVE4 + pmet_HMR_0319 => ATP + cis-erucic acid + CoA | cytosol | - | ACSBG2 | -
(No5) | 4.6296e-05 prot_O14975 + pmet_HMR_0319 => ATP + cis-erucic acid + CoA | cytosol | - | SLC27A2 | -
(No6) | 4.6296e-05 prot_P33121 + pmet_HMR_0319 => ATP + cis-erucic acid + CoA | cytosol | - | ACSL1 | -
(No7) | 4.6296e-05 prot_Q9UKU0 + pmet_HMR_0319 => ATP + cis-erucic acid + CoA | cytosol | - | ACSL6 | -
(No8) | 4.6296e-05 prot_Q9ULC5 + pmet_HMR_0319 => ATP + cis-erucic acid + CoA | cytosol | - | ACSL5 | -
(No9) | 4.6296e-05 prot_A0A087WXM9 + pmet_HMR_0319 => ATP + cis-erucic acid + CoA | cytosol | - | MEIKIN | -
(arm) | (11Z)-docosenoyl-CoA + AMP + PPi => pmet_HMR_0323 | cytosol | - | ACSL4 or ACSBG1 or ACSL3 or ACSBG2 or SLC27A2 or ACSL1 or ACSL6 or ACSL5 or MEIKIN | -
(No1) | 4.6296e-05 prot_O60488 + pmet_HMR_0323 => ATP + cis-cetoleic acid + CoA | cytosol | - | ACSL4 | -
(reversible) (arm) | ATP + cis-cetoleic acid + CoA => pmet_HMR_0323_REV | cytosol | - | ACSL4 or ACSBG1 or ACSL3 or ACSBG2 or SLC27A2 or ACSL1 or ACSL6 or ACSL5 or MEIKIN | -
(reversible) (No1) | 4.6296e-05 prot_O60488 + pmet_HMR_0323_REV => (11Z)-docosenoyl-CoA + AMP + PPi | cytosol | - | ACSL4 | -
(reversible) (No2) | 4.6296e-05 prot_Q96GR2 + pmet_HMR_0323_REV => (11Z)-docosenoyl-CoA + AMP + PPi | cytosol | - | ACSBG1 | -
(reversible) (No3) | 4.6296e-05 prot_O95573 + pmet_HMR_0323_REV => (11Z)-docosenoyl-CoA + AMP + PPi | cytosol | - | ACSL3 | -
(reversible) (No4) | 4.6296e-05 prot_Q5FVE4 + pmet_HMR_0323_REV => (11Z)-docosenoyl-CoA + AMP + PPi | cytosol | - | ACSBG2 | -
(reversible) (No5) | 4.6296e-05 prot_O14975 + pmet_HMR_0323_REV => (11Z)-docosenoyl-CoA + AMP + PPi | cytosol | - | SLC27A2 | -
(reversible) (No6) | 4.6296e-05 prot_P33121 + pmet_HMR_0323_REV => (11Z)-docosenoyl-CoA + AMP + PPi | cytosol | - | ACSL1 | -
(reversible) (No7) | 4.6296e-05 prot_Q9UKU0 + pmet_HMR_0323_REV => (11Z)-docosenoyl-CoA + AMP + PPi | cytosol | - | ACSL6 | -
(reversible) (No8) | 4.6296e-05 prot_Q9ULC5 + pmet_HMR_0323_REV => (11Z)-docosenoyl-CoA + AMP + PPi | cytosol | - | ACSL5 | -
(reversible) (No9) | 4.6296e-05 prot_A0A087WXM9 + pmet_HMR_0323_REV => (11Z)-docosenoyl-CoA + AMP + PPi | cytosol | - | MEIKIN | -
(No2) | 4.6296e-05 prot_Q96GR2 + pmet_HMR_0323 => ATP + cis-cetoleic acid + CoA | cytosol | - | ACSBG1 | -
(No3) | 4.6296e-05 prot_O95573 + pmet_HMR_0323 => ATP + cis-cetoleic acid + CoA | cytosol | - | ACSL3 | -
(No4) | 4.6296e-05 prot_Q5FVE4 + pmet_HMR_0323 => ATP + cis-cetoleic acid + CoA | cytosol | - | ACSBG2 | -
(No5) | 4.6296e-05 prot_O14975 + pmet_HMR_0323 => ATP + cis-cetoleic acid + CoA | cytosol | - | SLC27A2 | -
(No6) | 4.6296e-05 prot_P33121 + pmet_HMR_0323 => ATP + cis-cetoleic acid + CoA | cytosol | - | ACSL1 | -
(No7) | 4.6296e-05 prot_Q9UKU0 + pmet_HMR_0323 => ATP + cis-cetoleic acid + CoA | cytosol | - | ACSL6 | -
(No8) | 4.6296e-05 prot_Q9ULC5 + pmet_HMR_0323 => ATP + cis-cetoleic acid + CoA | cytosol | - | ACSL5 | -
(No9) | 4.6296e-05 prot_A0A087WXM9 + pmet_HMR_0323 => ATP + cis-cetoleic acid + CoA | cytosol | - | MEIKIN | -
(arm) | AMP + PPi + tricosanoyl-CoA => pmet_HMR_0327 | cytosol | - | ACSL4 or ACSBG1 or ACSL3 or ACSBG2 or SLC27A2 or ACSL1 or ACSL6 or ACSL5 or MEIKIN | -
(No1) | 4.6296e-05 prot_O60488 + pmet_HMR_0327 => ATP + CoA + tricosanoic acid | cytosol | - | ACSL4 | -
(reversible) (arm) | ATP + CoA + tricosanoic acid => pmet_HMR_0327_REV | cytosol | - | ACSL4 or ACSBG1 or ACSL3 or ACSBG2 or SLC27A2 or ACSL1 or ACSL6 or ACSL5 or MEIKIN | -
(reversible) (No1) | 4.6296e-05 prot_O60488 + pmet_HMR_0327_REV => AMP + PPi + tricosanoyl-CoA | cytosol | - | ACSL4 | -
(reversible) (No2) | 4.6296e-05 prot_Q96GR2 + pmet_HMR_0327_REV => AMP + PPi + tricosanoyl-CoA | cytosol | - | ACSBG1 | -
(reversible) (No3) | 4.6296e-05 prot_O95573 + pmet_HMR_0327_REV => AMP + PPi + tricosanoyl-CoA | cytosol | - | ACSL3 | -
(reversible) (No4) | 4.6296e-05 prot_Q5FVE4 + pmet_HMR_0327_REV => AMP + PPi + tricosanoyl-CoA | cytosol | - | ACSBG2 | -
(reversible) (No5) | 4.6296e-05 prot_O14975 + pmet_HMR_0327_REV => AMP + PPi + tricosanoyl-CoA | cytosol | - | SLC27A2 | -
(reversible) (No6) | 4.6296e-05 prot_P33121 + pmet_HMR_0327_REV => AMP + PPi + tricosanoyl-CoA | cytosol | - | ACSL1 | -
(reversible) (No7) | 4.6296e-05 prot_Q9UKU0 + pmet_HMR_0327_REV => AMP + PPi + tricosanoyl-CoA | cytosol | - | ACSL6 | -
(reversible) (No8) | 4.6296e-05 prot_Q9ULC5 + pmet_HMR_0327_REV => AMP + PPi + tricosanoyl-CoA | cytosol | - | ACSL5 | -
(reversible) (No9) | 4.6296e-05 prot_A0A087WXM9 + pmet_HMR_0327_REV => AMP + PPi + tricosanoyl-CoA | cytosol | - | MEIKIN | -
(No2) | 4.6296e-05 prot_Q96GR2 + pmet_HMR_0327 => ATP + CoA + tricosanoic acid | cytosol | - | ACSBG1 | -
(No3) | 4.6296e-05 prot_O95573 + pmet_HMR_0327 => ATP + CoA + tricosanoic acid | cytosol | - | ACSL3 | -
(No4) | 4.6296e-05 prot_Q5FVE4 + pmet_HMR_0327 => ATP + CoA + tricosanoic acid | cytosol | - | ACSBG2 | -
(No5) | 4.6296e-05 prot_O14975 + pmet_HMR_0327 => ATP + CoA + tricosanoic acid | cytosol | - | SLC27A2 | -
(No6) | 4.6296e-05 prot_P33121 + pmet_HMR_0327 => ATP + CoA + tricosanoic acid | cytosol | - | ACSL1 | -
(No7) | 4.6296e-05 prot_Q9UKU0 + pmet_HMR_0327 => ATP + CoA + tricosanoic acid | cytosol | - | ACSL6 | -
(No8) | 4.6296e-05 prot_Q9ULC5 + pmet_HMR_0327 => ATP + CoA + tricosanoic acid | cytosol | - | ACSL5 | -
(No9) | 4.6296e-05 prot_A0A087WXM9 + pmet_HMR_0327 => ATP + CoA + tricosanoic acid | cytosol | - | MEIKIN | -
(arm) | AMP + PPi + tetracosanoyl-CoA => pmet_HMR_0331 | cytosol | - | ACSL4 or ACSBG1 or ACSL3 or ACSBG2 or SLC27A2 or ACSL1 or ACSL6 or ACSL5 or MEIKIN | -
(No1) | 4.6296e-05 prot_O60488 + pmet_HMR_0331 => ATP + CoA + lignocerate | cytosol | - | ACSL4 | -
(reversible) (arm) | ATP + CoA + lignocerate => pmet_HMR_0331_REV | cytosol | - | ACSL4 or ACSBG1 or ACSL3 or ACSBG2 or SLC27A2 or ACSL1 or ACSL6 or ACSL5 or MEIKIN | -
(reversible) (No1) | 4.6296e-05 prot_O60488 + pmet_HMR_0331_REV => AMP + PPi + tetracosanoyl-CoA | cytosol | - | ACSL4 | -
(reversible) (No2) | 4.6296e-05 prot_Q96GR2 + pmet_HMR_0331_REV => AMP + PPi + tetracosanoyl-CoA | cytosol | - | ACSBG1 | -
(reversible) (No3) | 4.6296e-05 prot_O95573 + pmet_HMR_0331_REV => AMP + PPi + tetracosanoyl-CoA | cytosol | - | ACSL3 | -
(reversible) (No4) | 4.6296e-05 prot_Q5FVE4 + pmet_HMR_0331_REV => AMP + PPi + tetracosanoyl-CoA | cytosol | - | ACSBG2 | -
(reversible) (No5) | 4.6296e-05 prot_O14975 + pmet_HMR_0331_REV => AMP + PPi + tetracosanoyl-CoA | cytosol | - | SLC27A2 | -
(reversible) (No6) | 4.6296e-05 prot_P33121 + pmet_HMR_0331_REV => AMP + PPi + tetracosanoyl-CoA | cytosol | - | ACSL1 | -
(reversible) (No7) | 4.6296e-05 prot_Q9UKU0 + pmet_HMR_0331_REV => AMP + PPi + tetracosanoyl-CoA | cytosol | - | ACSL6 | -
(reversible) (No8) | 4.6296e-05 prot_Q9ULC5 + pmet_HMR_0331_REV => AMP + PPi + tetracosanoyl-CoA | cytosol | - | ACSL5 | -
(reversible) (No9) | 4.6296e-05 prot_A0A087WXM9 + pmet_HMR_0331_REV => AMP + PPi + tetracosanoyl-CoA | cytosol | - | MEIKIN | -
(No2) | 4.6296e-05 prot_Q96GR2 + pmet_HMR_0331 => ATP + CoA + lignocerate | cytosol | - | ACSBG1 | -
(No3) | 4.6296e-05 prot_O95573 + pmet_HMR_0331 => ATP + CoA + lignocerate | cytosol | - | ACSL3 | -
(No4) | 4.6296e-05 prot_Q5FVE4 + pmet_HMR_0331 => ATP + CoA + lignocerate | cytosol | - | ACSBG2 | -
(No5) | 4.6296e-05 prot_O14975 + pmet_HMR_0331 => ATP + CoA + lignocerate | cytosol | - | SLC27A2 | -
(No6) | 4.6296e-05 prot_P33121 + pmet_HMR_0331 => ATP + CoA + lignocerate | cytosol | - | ACSL1 | -
(No7) | 4.6296e-05 prot_Q9UKU0 + pmet_HMR_0331 => ATP + CoA + lignocerate | cytosol | - | ACSL6 | -
(No8) | 4.6296e-05 prot_Q9ULC5 + pmet_HMR_0331 => ATP + CoA + lignocerate | cytosol | - | ACSL5 | -
(No9) | 4.6296e-05 prot_A0A087WXM9 + pmet_HMR_0331 => ATP + CoA + lignocerate | cytosol | - | MEIKIN | -
(arm) | (15Z)-tetracosenoyl-CoA + AMP + PPi => pmet_HMR_0337 | cytosol | - | ACSL4 or ACSBG1 or ACSL3 or ACSBG2 or SLC27A2 or ACSL1 or ACSL6 or ACSL5 or MEIKIN | -
(No1) | 4.6296e-05 prot_O60488 + pmet_HMR_0337 => ATP + CoA + nervonic acid | cytosol | - | ACSL4 | -
(reversible) (arm) | ATP + CoA + nervonic acid => pmet_HMR_0337_REV | cytosol | - | ACSL4 or ACSBG1 or ACSL3 or ACSBG2 or SLC27A2 or ACSL1 or ACSL6 or ACSL5 or MEIKIN | -
(reversible) (No1) | 4.6296e-05 prot_O60488 + pmet_HMR_0337_REV => (15Z)-tetracosenoyl-CoA + AMP + PPi | cytosol | - | ACSL4 | -
(reversible) (No2) | 4.6296e-05 prot_Q96GR2 + pmet_HMR_0337_REV => (15Z)-tetracosenoyl-CoA + AMP + PPi | cytosol | - | ACSBG1 | -
(reversible) (No3) | 4.6296e-05 prot_O95573 + pmet_HMR_0337_REV => (15Z)-tetracosenoyl-CoA + AMP + PPi | cytosol | - | ACSL3 | -
(reversible) (No4) | 4.6296e-05 prot_Q5FVE4 + pmet_HMR_0337_REV => (15Z)-tetracosenoyl-CoA + AMP + PPi | cytosol | - | ACSBG2 | -
(reversible) (No5) | 4.6296e-05 prot_O14975 + pmet_HMR_0337_REV => (15Z)-tetracosenoyl-CoA + AMP + PPi | cytosol | - | SLC27A2 | -
(reversible) (No6) | 4.6296e-05 prot_P33121 + pmet_HMR_0337_REV => (15Z)-tetracosenoyl-CoA + AMP + PPi | cytosol | - | ACSL1 | -
(reversible) (No7) | 4.6296e-05 prot_Q9UKU0 + pmet_HMR_0337_REV => (15Z)-tetracosenoyl-CoA + AMP + PPi | cytosol | - | ACSL6 | -
(reversible) (No8) | 4.6296e-05 prot_Q9ULC5 + pmet_HMR_0337_REV => (15Z)-tetracosenoyl-CoA + AMP + PPi | cytosol | - | ACSL5 | -
(reversible) (No9) | 4.6296e-05 prot_A0A087WXM9 + pmet_HMR_0337_REV => (15Z)-tetracosenoyl-CoA + AMP + PPi | cytosol | - | MEIKIN | -
(No2) | 4.6296e-05 prot_Q96GR2 + pmet_HMR_0337 => ATP + CoA + nervonic acid | cytosol | - | ACSBG1 | -
(No3) | 4.6296e-05 prot_O95573 + pmet_HMR_0337 => ATP + CoA + nervonic acid | cytosol | - | ACSL3 | -
(No4) | 4.6296e-05 prot_Q5FVE4 + pmet_HMR_0337 => ATP + CoA + nervonic acid | cytosol | - | ACSBG2 | -
(No5) | 4.6296e-05 prot_O14975 + pmet_HMR_0337 => ATP + CoA + nervonic acid | cytosol | - | SLC27A2 | -
(No6) | 4.6296e-05 prot_P33121 + pmet_HMR_0337 => ATP + CoA + nervonic acid | cytosol | - | ACSL1 | -
(No7) | 4.6296e-05 prot_Q9UKU0 + pmet_HMR_0337 => ATP + CoA + nervonic acid | cytosol | - | ACSL6 | -
(No8) | 4.6296e-05 prot_Q9ULC5 + pmet_HMR_0337 => ATP + CoA + nervonic acid | cytosol | - | ACSL5 | -
(No9) | 4.6296e-05 prot_A0A087WXM9 + pmet_HMR_0337 => ATP + CoA + nervonic acid | cytosol | - | MEIKIN | -
(arm) | AMP + hexacosanoyl-CoA + PPi => pmet_HMR_0341 | cytosol | - | ACSL4 or ACSBG1 or ACSL3 or ACSBG2 or SLC27A2 or ACSL1 or ACSL6 or ACSL5 or MEIKIN | -
(No1) | 4.6296e-05 prot_O60488 + pmet_HMR_0341 => ATP + cerotic acid + CoA | cytosol | - | ACSL4 | -
(reversible) (arm) | ATP + cerotic acid + CoA => pmet_HMR_0341_REV | cytosol | - | ACSL4 or ACSBG1 or ACSL3 or ACSBG2 or SLC27A2 or ACSL1 or ACSL6 or ACSL5 or MEIKIN | -
(reversible) (No1) | 4.6296e-05 prot_O60488 + pmet_HMR_0341_REV => AMP + hexacosanoyl-CoA + PPi | cytosol | - | ACSL4 | -
(reversible) (No2) | 4.6296e-05 prot_Q96GR2 + pmet_HMR_0341_REV => AMP + hexacosanoyl-CoA + PPi | cytosol | - | ACSBG1 | -
(reversible) (No3) | 4.6296e-05 prot_O95573 + pmet_HMR_0341_REV => AMP + hexacosanoyl-CoA + PPi | cytosol | - | ACSL3 | -
(reversible) (No4) | 4.6296e-05 prot_Q5FVE4 + pmet_HMR_0341_REV => AMP + hexacosanoyl-CoA + PPi | cytosol | - | ACSBG2 | -
(reversible) (No5) | 4.6296e-05 prot_O14975 + pmet_HMR_0341_REV => AMP + hexacosanoyl-CoA + PPi | cytosol | - | SLC27A2 | -
(reversible) (No6) | 4.6296e-05 prot_P33121 + pmet_HMR_0341_REV => AMP + hexacosanoyl-CoA + PPi | cytosol | - | ACSL1 | -
(reversible) (No7) | 4.6296e-05 prot_Q9UKU0 + pmet_HMR_0341_REV => AMP + hexacosanoyl-CoA + PPi | cytosol | - | ACSL6 | -